# Alanine, aspartate and glutamate metabolism - Enterobacter hormaechei subsp. hormaechei
KEGG pathway eclz00250
Organism: Enterobacter hormaechei subsp. hormaechei (Prokaryotes > Bacteria > Enterobacteria > Enterobacter)
Projected from a reference pathway through KEGG orthologs, so not all of it need apply to this organism.
Class: Metabolism > Amino acid metabolism

GABA (gamma-Aminobutyrate) shunt (module M00027, partly present)
(1) L-Glutamate => 4-Aminobutanoate. Reaction R00261. No gene is listed for this step.
(2) 4-Aminobutanoate <=> Succinate semialdehyde. 4-Aminobutanoate + 2-Oxoglutarate <=> Succinate semialdehyde + L-Glutamate (R01648, EC 2.6.1.19). Catalysed by 4-aminobutyrate aminotransferase: LI64_20320.
(3) Succinate semialdehyde => Succinate. Succinate semialdehyde + NAD+ + H2O <=> Succinate + NADH + H+ (R00713, EC 1.2.1.16, 1.2.1.24). Catalysed by succinate-semialdehyde dehydrogenase / glutarate-semialdehyde dehydrogenase: LI64_02955, gabD (LI64_19350); succinate-semialdehyde dehydrogenase: LI64_11530. Alternatively: Succinate semialdehyde + NADP+ + H2O <=> Succinate + NADPH + H+ (R00714, EC 1.2.1.16, 1.2.1.79). Catalysed by succinate-semialdehyde dehydrogenase / glutarate-semialdehyde dehydrogenase: LI64_02955, gabD; succinate-semialdehyde dehydrogenase: LI64_11530.

Further reactions
* L-Glutamate <=> Ammonia + 2-Oxoglutarate. L-Glutamate + NADP+ + H2O <=> 2-Oxoglutarate + Ammonia + NADPH + H+ (R00248, EC 1.4.1.13, 1.4.1.4). Catalysed by glutamate dehydrogenase (NADP+): LI64_09010; glutamate synthase (NADPH) large chain: gltB (LI64_19265); glutamate synthase (NADPH) small chain: LI64_19270.
* L-Glutamine + 2-Oxoglutarate => L-Glutamate. 2 L-Glutamate + NADP+ <=> L-Glutamine + 2-Oxoglutarate + NADPH + H+ (R00114, EC 1.4.1.13). Catalysed by glutamate synthase (NADPH) large chain: gltB; glutamate synthase (NADPH) small chain: LI64_19270.
* L-Glutamate => L-Glutamine. ATP + L-Glutamate + Ammonia <=> ADP + Orthophosphate + L-Glutamine (R00253, EC 6.3.1.2). Catalysed by glutamine synthetase: glnA (LI64_21665).
* L-Glutamine => Ammonia + L-Glutamate. L-Glutamine + H2O <=> L-Glutamate + Ammonia (R00256, EC 3.5.1.2, 6.3.5.5). Catalysed by glutaminase: LI64_11520; carbamoyl-phosphate synthase large subunit: carB (LI64_03520); carbamoyl-phosphate synthase small subunit: LI64_03515.
* L-Glutamine => Carbamoyl phosphate. 2 ATP + L-Glutamine + HCO3- + H2O <=> 2 ADP + Orthophosphate + L-Glutamate + Carbamoyl phosphate (R00575, EC 6.3.5.5). Catalysed by carbamoyl-phosphate synthase large subunit: carB; carbamoyl-phosphate synthase small subunit: LI64_03515.
* 2-Oxoglutaramate => 2-Oxoglutarate. 2-Oxoglutaramate + H2O <=> 2-Oxoglutarate + Ammonia (R00269, EC 3.5.1.3). Catalysed by omega-amidase: LI64_04490.
* L-Glutamine => D-Glucosamine 6-phosphate. L-Glutamine + D-Fructose 6-phosphate <=> L-Glutamate + D-Glucosamine 6-phosphate (R00768, EC 2.6.1.16). Catalysed by glutamine---fructose-6-phosphate transaminase (isomerizing): LI64_21885.
* L-Glutamine => 5-Phosphoribosylamine. 5-Phosphoribosylamine + Diphosphate + L-Glutamate <=> L-Glutamine + 5-Phospho-alpha-D-ribose 1-diphosphate + H2O (R01072, EC 2.4.2.14). Catalysed by amidophosphoribosyltransferase: LI64_14935.
* (S)-1-Pyrroline-5-carboxylate <=> L-Glutamate. (S)-1-Pyrroline-5-carboxylate + NAD+ + 2 H2O <=> L-Glutamate + NADH + H+ (R00707, EC 1.2.1.88). Catalysed by RHH-type transcriptional regulator, proline utilization regulon repressor / proline dehydrogenase / delta 1-pyrroline-5-carboxylate dehydrogenase: putA (LI64_08230).
* (S)-1-Pyrroline-5-carboxylate <=> L-Glutamate. (S)-1-Pyrroline-5-carboxylate + NADP+ + 2 H2O <=> L-Glutamate + NADPH + H+ (R00708, EC 1.2.1.88). Catalysed by RHH-type transcriptional regulator, proline utilization regulon repressor / proline dehydrogenase / delta 1-pyrroline-5-carboxylate dehydrogenase: putA.
* L-Alanine <=> Pyruvate. L-Alanine + 2-Oxoglutarate <=> Pyruvate + L-Glutamate (R00258, EC 2.6.1.2). Catalysed by alanine-synthesizing transaminase: LI64_14800.
* 2-Oxosuccinamate => Oxaloacetate. 2-Oxosuccinamate + H2O <=> Oxaloacetate + Ammonia (R00348, EC 3.5.1.3). Catalysed by omega-amidase: LI64_04490.
* L-Aspartate <=> Oxaloacetate. L-Aspartate + 2-Oxoglutarate <=> Oxaloacetate + L-Glutamate (R00355, EC 2.6.1.1). Catalysed by aspartate aminotransferase: LI64_07910.
* L-Aspartate => Oxaloacetate. L-Aspartate + H2O + Oxygen <=> Oxaloacetate + Ammonia + Hydrogen peroxide (R00357, EC 1.4.3.16). Catalysed by L-aspartate oxidase: LI64_15935.
* L-Aspartate => L-Asparagine. ATP + L-Aspartate + Ammonia <=> AMP + Diphosphate + L-Asparagine (R00483, EC 6.3.1.1). Catalysed by aspartate--ammonia ligase: LI64_21810.
* L-Asparagine => L-Aspartate. L-Asparagine + H2O <=> L-Aspartate + Ammonia (R00485, EC 3.5.1.1). Catalysed by L-asparaginase: ansA (LI64_08945); L-asparaginase / beta-aspartyl-peptidase: LI64_07325.
* L-Aspartate => Fumarate. L-Aspartate <=> Fumarate + Ammonia (R00490, EC 4.3.1.1). Catalysed by aspartate ammonia-lyase: aspA (LI64_02055).
* L-Aspartate <=> L-Asparagine. ATP + L-Aspartate + L-Glutamine + H2O <=> AMP + Diphosphate + L-Asparagine + L-Glutamate (R00578, EC 6.3.5.4). Catalysed by asparagine synthase (glutamine-hydrolysing): asnB (LI64_06565).
* L-Aspartate => N6-(1,2-Dicarboxyethyl)-AMP. GTP + IMP + L-Aspartate <=> GDP + Orthophosphate + N6-(1,2-Dicarboxyethyl)-AMP (R01135, EC 6.3.4.4). Catalysed by adenylosuccinate synthase: LI64_02265.
* N6-(1,2-Dicarboxyethyl)-AMP => Fumarate. N6-(1,2-Dicarboxyethyl)-AMP <=> Fumarate + AMP (R01083, EC 4.3.2.2). Catalysed by adenylosuccinate lyase: LI64_08795.
* L-Aspartate => N-Carbamoyl-L-aspartate. Carbamoyl phosphate + L-Aspartate <=> Orthophosphate + N-Carbamoyl-L-aspartate (R01397, EC 2.1.3.2). Catalysed by aspartate carbamoyltransferase catalytic subunit: LI64_02685; aspartate carbamoyltransferase regulatory subunit: LI64_02680.
* L-Aspartate => N-(L-Arginino)succinate. ATP + L-Citrulline + L-Aspartate <=> AMP + Diphosphate + N-(L-Arginino)succinate (R01954, EC 6.3.4.5). Catalysed by argininosuccinate synthase: LI64_19020.
* N-(L-Arginino)succinate => Fumarate. N-(L-Arginino)succinate <=> Fumarate + L-Arginine (R01086, EC 4.3.2.1). Catalysed by argininosuccinate lyase: LI64_21235.

Compounds on the reference map, across all species
Ammonia; Pyruvate; L-Glutamate; 2-Oxoglutarate; Oxaloacetate; L-Alanine; Succinate; L-Aspartate; L-Glutamine; Fumarate; L-Asparagine; Citrate; Carbamoyl phosphate; Succinate semialdehyde; 4-Aminobutanoate; D-Glucosamine 6-phosphate; D-Aspartate; N-Carbamoyl-L-aspartate; 2-Oxoglutaramate; N-Acetyl-L-aspartate; 2-Oxosuccinamate; 5-Phosphoribosylamine; N-(L-Arginino)succinate; N6-(1,2-Dicarboxyethyl)-AMP; (S)-1-Pyrroline-5-carboxylate; N-Acetylaspartylglutamate; beta-Citryl-L-glutamate; N-Acetylaspartylglutamylglutamate

Related pathways
* Glycolysis / Gluconeogenesis; Citrate cycle (TCA cycle); Arginine biosynthesis; Purine metabolism; Pyrimidine metabolism; Glycine, serine and threonine metabolism; Monobactam biosynthesis; Lysine biosynthesis; Arginine and proline metabolism; Histidine metabolism; beta-Alanine metabolism; Cyanoamino acid metabolism; D-Amino acid metabolism; Glutathione metabolism; Amino sugar and nucleotide sugar metabolism; Pyruvate metabolism; Glyoxylate and dicarboxylate metabolism; Butanoate metabolism; C5-Branched dibasic acid metabolism; Nicotinate and nicotinamide metabolism; Pantothenate and CoA biosynthesis; Porphyrin metabolism; Nitrogen metabolism
